1,6-anhydro-N-acetylmuramate degradation in Thalassobaculum litoreum DSM 18839

Class: Amino-sugar metabolism. Proteins placed by automatic annotation (unreviewed entries).

Member: anhydro-N-acetylmuramic acid kinase (EC 2.7.1.170). Genes: anmK (SAMN05660686_00648, A0A8G2BEL8)
  1,6-anhydro-N-acetyl-beta-muramate + ATP + H2O = N-acetyl-D-muramate 6-phosphate + ADP + H(+) [RHEA:24952]
